Lipoprotein biosynthesis (signal peptide cleavage) in Aquisalibacillus elongatus

Class: Protein modification. Proteins placed by automatic annotation (unreviewed entries).

Other members. Genes: lspA (EDC24_0951, A0A3N5BEZ7)
